One subsystem of EMBL GEMs Chryseobacterium polytrichastri DSM 26899, a genome-scale metabolic model of Chryseobacterium polytrichastri DSM 26899: 47 reactions and 21 genes.
The model file names no subsystems; reactions are grouped by the subsystem or pathway that their identifiers have in BiGG, VMH, KEGG or MetaCyc, so a group may be only a fragment of its pathway.

reaction | equation | compartment | EC | gene rule | PMID
Acetaldehyde reversible transport | Acetaldehyde [extracellular space] <-> Acetaldehyde [cytosol] | several | - | none (spontaneous) | -
2 oxoglutarate reversible transport via symport | 2-Oxoglutarate [extracellular space] + H+ [extracellular space] <-> 2-Oxoglutarate [cytosol] + H+ [cytosol] | several | - | WP_073292879.1 | -
L arganine reversible transport via proton symport | L-Arginine [extracellular space] + H+ [extracellular space] -> L-Arginine [cytosol] + H+ [cytosol] | several | - | WP_073290434.1 | -
ARGtiDF | L-Arginine [extracellular space] <-> L-Arginine [cytosol] | several | - | WP_073290434.1 | -
Aspartate transport via proton symport (2 H) | L-Aspartate [extracellular space] + 2 H+ [extracellular space] -> L-Aspartate [cytosol] + 2 H+ [cytosol] | several | - | WP_073290247.1 | -
Benzoate transport (diffusion) | Benzoate [extracellular space] <-> Benzoate [cytosol] | several | - | none (spontaneous) | -
Choline transport via proton symport | Choline [extracellular space] + H+ [extracellular space] <-> Choline [cytosol] + H+ [cytosol] | several | - | - | -
CO2 transporter via diffusion | CO2 [extracellular space] <-> CO2 [cytosol] | several | - | none (spontaneous) | -
Deoxyadenosine transport in via proton symport | Deoxyadenosine [extracellular space] + H+ [extracellular space] -> Deoxyadenosine [cytosol] + H+ [cytosol] | several | - | WP_073293962.1 | -
Deoxycytidine transport in via proton symport | Deoxycytidine [extracellular space] + H+ [extracellular space] -> Deoxycytidine [cytosol] + H+ [cytosol] | several | - | WP_073293962.1 | -
Deoxyguanosine transport in via proton symport | Deoxyguanosine [extracellular space] + H+ [extracellular space] -> Deoxyguanosine [cytosol] + H+ [cytosol] | several | - | WP_073293962.1 | -
Deoxyinosine transport in via proton symport | Deoxyinosine [extracellular space] + H+ [extracellular space] -> Deoxyinosine [cytosol] + H+ [cytosol] | several | - | WP_073293962.1 | -
Deoxyribose transport via ABC system | ATP [cytosol] + H2O [cytosol] + Deoxyribose [extracellular space] -> ADP [cytosol] + H+ [cytosol] + Phosphate [cytosol] + Deoxyribose [cytosol] | several | - | - | -
Deoxyuridine transport in via proton symport | Deoxyuridine [extracellular space] + H+ [extracellular space] -> Deoxyuridine [cytosol] + H+ [cytosol] | several | - | WP_073293962.1 | -
Ethanolamine transport via diffusion  extracellular | Ethanolamine [extracellular space] <-> Ethanolamine [cytosol] | several | - | - | -
L-fucose transport via proton symport | L-Fucose [extracellular space] + H+ [extracellular space] <-> L-Fucose [cytosol] + H+ [cytosol] | several | - | WP_073296647.1 | -
Fumarate transport via proton symport (2 H) | Fumarate [extracellular space] + 2 H+ [extracellular space] -> Fumarate [cytosol] + 2 H+ [cytosol] | several | - | WP_073290247.1 | -
D-glucose transport in via proton symport | D-Glucose [extracellular space] + H+ [extracellular space] -> D-Glucose [cytosol] + H+ [cytosol] | several | - | WP_073290373.1 or WP_073294553.1 | -
Glyceraldehyde facilitated diffusion | D-Glyceraldehyde [extracellular space] <-> D-Glyceraldehyde [cytosol] | several | - | WP_073297722.1 | -
Glycolate transport via proton symport, reversible | Glycolate [extracellular space] + H+ [extracellular space] <-> Glycolate [cytosol] + H+ [cytosol] | several | - | - | -
Glycerol transport via channel | Glycerol [cytosol] <-> Glycerol [extracellular space] | several | - | WP_073297722.1 | -
Guanosine transport in via proton symport | Guanosine [extracellular space] + H+ [extracellular space] -> Guanosine [cytosol] + H+ [cytosol] | several | - | WP_073293962.1 | -
Glutathione transport | Reduced glutathione [extracellular space] -> Reduced glutathione [cytosol] | several | - | - | -
H2O transport via diffusion | H2O [extracellular space] <-> H2O [cytosol] | several | - | WP_073292405.1 (can also be spontaneous) | -
H2St | Hydrogen sulfide [extracellular space] <-> Hydrogen sulfide [cytosol] | several | - | none (spontaneous) | -
L-idonate transport via proton symport, reversible | H+ [extracellular space] + L-Idonate [extracellular space] <-> H+ [cytosol] + L-Idonate [cytosol] | several | 3.6.3 | - | -
Indole transport via proton symport, reversible | H+ [extracellular space] + Indole [extracellular space] <-> H+ [cytosol] + Indole [cytosol] | several | - | - | -
Potassium reversible transport  via proton symport | H+ [extracellular space] + Potassium [extracellular space] -> H+ [cytosol] + Potassium [cytosol] | several | - | WP_073291698.1 or WP_073296618.1 | -
Lactose transport via proton symport | H+ [extracellular space] + Lactose [extracellular space] <-> H+ [cytosol] + Lactose [cytosol] | several | - | - | -
LYStiDF | L-Lysine [extracellular space] <-> L-Lysine [cytosol] | several | - | WP_073290434.1 | -
Malate transport via proton symport (2 H) | 2 H+ [extracellular space] + L-Malate [extracellular space] -> 2 H+ [cytosol] + L-Malate [cytosol] | several | - | WP_073290247.1 | -
D mannose transport in via proton symport | H+ [extracellular space] + D-Mannose [extracellular space] -> H+ [cytosol] + D-Mannose [cytosol] | several | - | WP_073290373.1 | -
Sodium proton antiporter  HNA is 11 | Sodium [cytosol] + H+ [extracellular space] -> H+ [cytosol] + Sodium [extracellular space] | several | - | WP_073291867.1 or WP_073293070.1 | -
Ammonia reversible transport | Ammonium [extracellular space] <-> Ammonium [cytosol] | several | - | WP_073297708.1 (can also be spontaneous) | -
NMN transport via NMN glycohydrolase | H2O [cytosol] + NMN [extracellular space] -> H+ [cytosol] + Nicotinamide [cytosol] + Alpha-D-Ribose 5-phosphate [cytosol] | several | 3.2.2.14 | - | -
O2 transport  diffusion | O2 [extracellular space] <-> O2 [cytosol] | several | - | none (spontaneous) | -
Phosphate reversible transport via symport | H+ [extracellular space] + Phosphate [extracellular space] <-> H+ [cytosol] + Phosphate [cytosol] | several | - | WP_073290180.1 or WP_073296218.1 | -
L proline reversible transport via proton symport | H+ [extracellular space] + L-Proline [extracellular space] <-> H+ [cytosol] + L-Proline [cytosol] | several | - | WP_073292552.1 | -
Pyridoxine transport via diffusion | Pyridoxine [extracellular space] <-> Pyridoxine [cytosol] | several | - | - | -
Spermidine transport out via proton antiport | Spermidine [cytosol] + H+ [extracellular space] -> H+ [cytosol] + Spermidine [extracellular space] | several | - | WP_073290470.1 | -
Succinate transport via proton symport (2 H) | 2 H+ [extracellular space] + Succinate [extracellular space] -> 2 H+ [cytosol] + Succinate [cytosol] | several | - | WP_073290247.1 | -
Succinate transport via proton symport | H+ [extracellular space] + Succinate [extracellular space] <-> H+ [cytosol] + Succinate [cytosol] | several | - | WP_073292837.1 or WP_073292879.1 | -
Urea transport via facilitate diffusion | Urea [extracellular space] <-> Urea [cytosol] | several | - | WP_073292662.1 or WP_073297722.1 | -
Uridine transport in via proton symport | H+ [extracellular space] + Uridine [extracellular space] -> H+ [cytosol] + Uridine [cytosol] | several | - | WP_073293962.1 | -
Xanthosine transport in via proton symport | H+ [extracellular space] + Xanthosine [extracellular space] <-> H+ [cytosol] + Xanthosine [cytosol] | several | - | WP_073293962.1 | -
Ornithine transport via diffusion | Ornithine [extracellular space] <-> Ornithine [cytosol] | several | - | WP_073290434.1 | -
Putrescine/ornithine antiporter | Ornithine [cytosol] + Putrescine [extracellular space] <-> Putrescine [cytosol] + Ornithine [extracellular space] | several | - | WP_073293984.1 | -

Genes: WP_073292879.1, WP_073290434.1, WP_073290247.1, WP_073293962.1, WP_073296647.1, WP_073290373.1, WP_073294553.1, WP_073297722.1, WP_073292405.1, WP_073291698.1, WP_073296618.1, WP_073291867.1, WP_073293070.1, WP_073297708.1, WP_073290180.1, WP_073296218.1, WP_073292552.1, WP_073293984.1, WP_073290470.1, WP_073292837.1, WP_073292662.1

Subsystem: Transport, extracellular